# Other glycan degradation - Chitinophaga sancti
KEGG pathway csac00511
Organism: Chitinophaga sancti (Prokaryotes > Bacteria > Bacteroidota > Chitinophaga)
Genes are placed on KEGG's reference pathway by orthology. The organism may not use every step.
Class: Metabolism > Glycan biosynthesis and metabolism

[Genes]
* SIO70_01760: glycoside hydrolase family 2 TIM barrel-domain containing protein [K01190; EC 3.2.1.23]
* SIO70_06905: DUF4982 domain-containing protein [K01190; EC 3.2.1.23]
* SIO70_11890: glycoside hydrolase family 2 TIM barrel-domain containing protein [K01190; EC 3.2.1.23]
* galA (SIO70_22860): beta-galactosidase GalA [K01190; EC 3.2.1.23]
* galA (SIO70_28200): beta-galactosidase GalA [K01190; EC 3.2.1.23]
* SIO70_08705: family 20 glycosylhydrolase [K12373; EC 3.2.1.52]
* SIO70_09840: family 20 glycosylhydrolase [K12373; EC 3.2.1.52]
* SIO70_10965: family 20 glycosylhydrolase [K12373; EC 3.2.1.52]
* SIO70_24480: family 20 glycosylhydrolase [K12373; EC 3.2.1.52]
* SIO70_29880: family 20 glycosylhydrolase [K12373; EC 3.2.1.52]
* SIO70_25500: glycoside hydrolase family 38 C-terminal domain-containing protein [K01191; EC 3.2.1.24]
* SIO70_32130: glycoside hydrolase family 2 protein [K01192; EC 3.2.1.25]
* SIO70_08695: alpha-L-fucosidase [K01206; EC 3.2.1.51]
* SIO70_10970: alpha-L-fucosidase [K01206; EC 3.2.1.51]
* SIO70_12185: alpha-L-fucosidase [K01206; EC 3.2.1.51]
* SIO70_13885: alpha-L-fucosidase [K01206; EC 3.2.1.51]
* SIO70_18970: alpha-L-fucosidase [K01206; EC 3.2.1.51]
* SIO70_19865: alpha-L-fucosidase [K01206; EC 3.2.1.51]
* SIO70_22870: alpha-L-fucosidase [K01206; EC 3.2.1.51]
* SIO70_23775: alpha-L-fucosidase [K01206; EC 3.2.1.51]
* SIO70_24110: alpha-L-fucosidase [K01206; EC 3.2.1.51]
* SIO70_26820: alpha-L-fucosidase [K01206; EC 3.2.1.51]
* SIO70_32125: alpha-L-fucosidase [K01206; EC 3.2.1.51]
* SIO70_16810: glycoside hydrolase family 95 protein [K15923; EC 3.2.1.51]
* SIO70_26170: glycoside hydrolase family 95 protein [K15923; EC 3.2.1.51]
* SIO70_32685: glycoside hydrolase family 95 protein [K15923; EC 3.2.1.51]
* SIO70_29255: N(4)-(beta-N-acetylglucosaminyl)-L-asparaginase [K01444; EC 3.5.1.26]
* SIO70_19960: glycoside hydrolase family 30 beta sandwich domain-containing protein [K01201; EC 3.2.1.45]
* SIO70_30090: glycoside hydrolase family 30 beta sandwich domain-containing protein [K01201; EC 3.2.1.45]
* SIO70_30095: glycoside hydrolase family 30 beta sandwich domain-containing protein [K01201; EC 3.2.1.45]
